A KEGG organism pathway
Organism: Tepidanaerobacter acetatoxydans Re1 (Prokaryotes > Bacteria > Clostridia > Tepidanaerobacter)
Derived from the reference map by orthology, which does not show that the pathway is active here.
Only part of this genome's gene assignments is listed here.

[Reaction sequence 1 (genes listed for only part of it)]
1. GMP => Guanosine. GMP + H2O <=> Guanosine + Orthophosphate (R01227, EC 3.1.3.5). Catalysed by 5'/3'-nucleotidase: TepRe1_1333.
2. Guanosine <=> Guanine. Guanosine + Orthophosphate <=> Guanine + alpha-D-Ribose 1-phosphate (R02147, EC 2.4.2.1). Catalysed by purine-nucleoside phosphorylase: TepRe1_1990.
3. Guanine => Xanthine. Reaction R01676.
4. Xanthine => Urate. Reaction R02103 or R02107.

[Further reactions]
- 5-Phosphoribosylamine => 5'-Phosphoribosylglycinamide. ATP + 5-Phosphoribosylamine + Glycine <=> ADP + Orthophosphate + 5'-Phosphoribosylglycinamide (R04144, EC 6.3.4.13). Catalysed by phosphoribosylamine---glycine ligase: TepRe1_1080.
- 5'-Phosphoribosylglycinamide => 5'-Phosphoribosyl-N-formylglycinamide. 10-Formyltetrahydrofolate + 5'-Phosphoribosylglycinamide <=> Tetrahydrofolate + 5'-Phosphoribosyl-N-formylglycinamide (R04325, EC 2.1.2.2). Catalysed by phosphoribosylglycinamide formyltransferase 1: TepRe1_1078.
- 5'-Phosphoribosyl-N-formylglycinamide => 2-(Formamido)-N1-(5'-phosphoribosyl)acetamidine. ATP + 5'-Phosphoribosyl-N-formylglycinamide + L-Glutamine + H2O <=> ADP + Orthophosphate + 2-(Formamido)-N1-(5'-phosphoribosyl)acetamidine + L-Glutamate (R04463, EC 6.3.5.3). Catalysed by phosphoribosylformylglycinamidine synthase subunit PurL: TepRe1_1075.
- 2-(Formamido)-N1-(5'-phosphoribosyl)acetamidine => Aminoimidazole ribotide. ATP + 2-(Formamido)-N1-(5'-phosphoribosyl)acetamidine <=> ADP + Orthophosphate + Aminoimidazole ribotide (R04208, EC 6.3.3.1). Catalysed by phosphoribosylformylglycinamidine cyclo-ligase: TepRe1_1077.
- 1-(5'-Phosphoribosyl)-5-amino-4-imidazolecarboxamide => 1-(5'-Phosphoribosyl)-5-formamido-4-imidazolecarboxamide. 10-Formyltetrahydrofolate + 1-(5'-Phosphoribosyl)-5-amino-4-imidazolecarboxamide <=> Tetrahydrofolate + 1-(5'-Phosphoribosyl)-5-formamido-4-imidazolecarboxamide (R04560, EC 2.1.2.3). Catalysed by phosphoribosylaminoimidazolecarboxamide formyltransferase / IMP cyclohydrolase: TepRe1_1079.
- 1-(5'-Phosphoribosyl)-5-formamido-4-imidazolecarboxamide <=> IMP. IMP + H2O <=> 1-(5'-Phosphoribosyl)-5-formamido-4-imidazolecarboxamide (R01127, EC 3.5.4.10). Catalysed by phosphoribosylaminoimidazolecarboxamide formyltransferase / IMP cyclohydrolase: TepRe1_1079.
- IMP => Inosine. IMP + H2O <=> Inosine + Orthophosphate (R01126, EC 3.1.3.5). Catalysed by 5'/3'-nucleotidase: TepRe1_1333.
- AMP => Adenosine. AMP + H2O <=> Adenosine + Orthophosphate (R00183, EC 3.1.3.5). Catalysed by 5'/3'-nucleotidase: TepRe1_1333.
- Inosine <=> Hypoxanthine. Inosine + Orthophosphate <=> Hypoxanthine + alpha-D-Ribose 1-phosphate (R01863, EC 2.4.2.1). Catalysed by purine-nucleoside phosphorylase: TepRe1_1990.
- AMP <=> ADP. ATP + AMP <=> 2 ADP (R00127, EC 2.7.4.3). Catalysed by adenylate kinase: TepRe1_0209.
- D-Ribose 5-phosphate => 5-Phospho-alpha-D-ribose 1-diphosphate. ATP + D-Ribose 5-phosphate <=> AMP + 5-Phospho-alpha-D-ribose 1-diphosphate (R01049, EC 2.7.6.1). Catalysed by ribose-phosphate pyrophosphokinase: TepRe1_0091.
- Adenine <=> Deoxyadenosine. Deoxyadenosine + Orthophosphate <=> Adenine + 2-Deoxy-D-ribose 1-phosphate (R02557, EC 2.4.2.1). Catalysed by purine-nucleoside phosphorylase: TepRe1_1990.
- dAMP <=> dADP. ATP + dAMP <=> ADP + dADP (R01547, EC 2.7.4.3). Catalysed by adenylate kinase: TepRe1_0209.
- dAMP <=> Deoxyadenosine. dAMP + H2O <=> Deoxyadenosine + Orthophosphate (R02088, EC 3.1.3.5). Catalysed by 5'/3'-nucleotidase: TepRe1_1333.
- Deoxyinosine <=> Hypoxanthine. Deoxyinosine + Orthophosphate <=> Hypoxanthine + 2-Deoxy-D-ribose 1-phosphate (R02748, EC 2.4.2.1). Catalysed by purine-nucleoside phosphorylase: TepRe1_1990.
- Adenosine <=> Adenine. Adenosine + Orthophosphate <=> Adenine + alpha-D-Ribose 1-phosphate (R01561, EC 2.4.2.1). Catalysed by purine-nucleoside phosphorylase: TepRe1_1990.
- Xanthosine 5'-phosphate => Xanthosine. Xanthosine 5'-phosphate + H2O <=> Xanthosine + Orthophosphate (R02719, EC 3.1.3.5). Catalysed by 5'/3'-nucleotidase: TepRe1_1333.
- Xanthosine <=> Xanthine. Xanthosine + Orthophosphate <=> Xanthine + alpha-D-Ribose 1-phosphate (R02297, EC 2.4.2.1). Catalysed by purine-nucleoside phosphorylase: TepRe1_1990.
- ADP => dADP. dADP + Thioredoxin disulfide + H2O <=> Thioredoxin + ADP (R02017, EC 1.17.4.1). Catalysed by ribonucleoside-diphosphate reductase alpha chain: TepRe1_2195.
- ATP => ADP. ATP + H2O <=> ADP + Orthophosphate (R00086, EC 3.6.1.15). Catalysed by nucleoside-triphosphatase: TepRe1_0422.
- ATP => AMP. ATP + H2O <=> AMP + Diphosphate (R00087, EC 3.6.1.9). Catalysed by nucleoside triphosphate diphosphatase: TepRe1_0172.
- ATP => dATP. ATP + Formate <=> dATP + CO2 + H2O (R11634, EC 1.1.98.6). Catalysed by ribonucleoside-triphosphate reductase (formate): TepRe1_1947.
- GDP => dGDP. dGDP + Thioredoxin disulfide + H2O <=> GDP + Thioredoxin (R02019, EC 1.17.4.1). Catalysed by ribonucleoside-diphosphate reductase alpha chain: TepRe1_2195.
- dGMP <=> Deoxyguanosine. dGMP + H2O <=> Deoxyguanosine + Orthophosphate (R01968, EC 3.1.3.5). Catalysed by 5'/3'-nucleotidase: TepRe1_1333.
- Deoxyguanosine <=> Guanine. Deoxyguanosine + Orthophosphate <=> Guanine + 2-Deoxy-D-ribose 1-phosphate (R01969, EC 2.4.2.1). Catalysed by purine-nucleoside phosphorylase: TepRe1_1990.
- GTP => GMP. GTP + H2O <=> GMP + Diphosphate (R00426, EC 3.6.1.9). Catalysed by nucleoside triphosphate diphosphatase: TepRe1_0172.
- GTP => Guanosine 3'-diphosphate 5'-triphosphate. ATP + GTP <=> AMP + Guanosine 3'-diphosphate 5'-triphosphate (R00429, EC 2.7.6.5). Catalysed by GTP diphosphokinase / guanosine-3',5'-bis(diphosphate) 3'-diphosphatase: TepRe1_1440.
- Guanosine 3',5'-bis(diphosphate) <=> GDP. Guanosine 3',5'-bis(diphosphate) + H2O <=> GDP + Diphosphate (R00336, EC 3.1.7.2). Catalysed by GTP diphosphokinase / guanosine-3',5'-bis(diphosphate) 3'-diphosphatase: TepRe1_1440.
- GTP => dGTP. GTP + Formate <=> dGTP + CO2 + H2O (R11633, EC 1.1.98.6). Catalysed by ribonucleoside-triphosphate reductase (formate): TepRe1_1947.
- ITP => IMP. ITP + H2O <=> IMP + Diphosphate (R00720, EC 3.6.1.66, 3.6.1.8). Catalysed by nucleoside triphosphate diphosphatase: TepRe1_0172.
- ADP-ribose => D-Ribose 5-phosphate. ADP-ribose + H2O <=> AMP + D-Ribose 5-phosphate (R01054, EC 3.6.1.13, 3.6.1.-). Catalysed by ADP-ribose diphosphatase: TepRe1_1384.
- alpha-D-Ribose 1-phosphate <=> D-Ribose 5-phosphate (R01057, EC 5.4.2.2, 5.4.2.7). Catalysed by phosphopentomutase: TepRe1_1991, TepRe1_2027; phosphomannomutase / phosphoglucomutase: TepRe1_0656.
- 2',3'-Cyclic AMP => 3'-AMP. 2',3'-Cyclic AMP + H2O <=> 3'-AMP (R03537, EC 3.1.4.16). Catalysed by 2',3'-cyclic-nucleotide 2'-phosphodiesterase: TepRe1_1297.
- 3'-AMP => Adenosine. 3'-AMP + H2O <=> Adenosine + Orthophosphate (R01562, EC 3.1.3.6). Catalysed by 5'/3'-nucleotidase: TepRe1_1333.
- 2',3'-Cyclic GMP => Guanosine 3'-phosphate. 2',3'-Cyclic GMP + H2O <=> Guanosine 3'-phosphate (R05135, EC 3.1.4.16). Catalysed by 2',3'-cyclic-nucleotide 2'-phosphodiesterase: TepRe1_1297.
- Guanosine 3'-phosphate => Guanosine. Guanosine 3'-phosphate + H2O <=> Guanosine + Orthophosphate (R02148, EC 3.1.3.6). Catalysed by 5'/3'-nucleotidase: TepRe1_1333.

Name of this pathway: Purine metabolism - Tepidanaerobacter acetatoxydans Re1
KEGG pathway tep00230
Class: Metabolism > Nucleotide metabolism

[Modules complete in this genome]
- PRPP biosynthesis, ribose-5P => PRPP (M00005)
